Organism: Quadrisphaera granulorum. Proteins placed by automatic annotation (unreviewed entries).

Member: enoyl-[acyl-carrier-protein] reductase (NADH) (EC 1.3.1.9). Genes: BXY45_12255 (A0A316A0S1)
  a 2,3-saturated acyl-[ACP] + NAD(+) = a (2E)-enoyl-[ACP] + NADH + H(+) [RHEA:10240]

Pathway: mycolic acid biosynthesis (lipid metabolism) in Quadrisphaera granulorum.
